Amino acids and related molecules in Syntrophobotulus glycolicus DSM 8271
Subsystem of EMBL GEMs Syntrophobotulus glycolicus DSM 8271, a genome-scale metabolic model of Syntrophobotulus glycolicus DSM 8271. It holds 13 reactions and 10 genes.
The model file names no subsystems; reactions are grouped by the subsystem or pathway that their identifiers have in BiGG, VMH, KEGG or MetaCyc, so a group may be only a fragment of its pathway.

reaction | equation | compartment | EC | gene rule | PMID
DHAD3: Dihydroxy acid dehydratase  2 3 dihydroxy 3 methylpentanoate | (R)-2,3-Dihydroxy-3-methylpentanoate → H2O + R 2 Oxo 3 methylpentanoate | cytosol | - | WP_013625315.1 | -
ILEDHr: Isoleucine dehydrogenase | H2O + L-Isoleucine + NAD+ ⇌ H+ + NADH + Ammonium + R 2 Oxo 3 methylpentanoate | cytosol | 1.4.1.20, 1.4.1.9 | - | -
IGPDH_1: Imidazoleglycerol phosphate dehydratase | D-erythro-1-(Imidazol-4-yl)glycerol 3-phosphate + H+ → H2O + 3-(Imidazol-4-yl)-2-oxopropyl phosphate | cytosol | 4.2.1.19 | WP_013623946.1 | -
HSTPTr: Histidinol phosphate transaminase | L-Glutamate + 3-(Imidazol-4-yl)-2-oxopropyl phosphate → 2-Oxoglutarate + H+ + L-Histidinol phosphate | cytosol | 2.6.1.9 | WP_013623947.1 or WP_013625886.1 | -
ORNTAC_1: Ornithine transacetylase | N2-Acetyl-L-ornithine + L-Glutamate ⇌ N-Acetyl-L-glutamate + L Ornithine | cytosol | 2.3.1.35 | WP_013623667.1 | -
OCBT_1: Ornithine carbamoyltransferase | Carbamoyl phosphate + L Ornithine ⇌ L-Citrulline + H+ + Phosphate | cytosol | 2.1.3.3 | WP_013623680.1 | -
PRAMPC_1: Phosphoribosyl AMP cyclohydrolase | H+ + H2O + 1-(5-Phosphoribosyl)-AMP → 1-(5-Phosphoribosyl)-5-[(5-phosphoribosylamino)methylideneamino]imidazole-4-carboxamide | cytosol | 3.5.4.19 | WP_041444997.1 | -
RHCYS: 5 deoxyribos 5 ylhomocysteinase | H2O + S-Ribosyl-L-homocysteine → L-Homocysteine + D-Ribose | cytosol | 4.4.1.21 | - | -
SHSL3: O succinylhomoserine lyase  methanethiol | O-Succinyl-L-homoserine + Methanethiol → H+ + L-Methionine + Succinate | cytosol | 4.2.99.9 | - | -
METSR_R2: L methionine R oxide  H2O2 | Hydrogen peroxide + L-Methionine → H2O + L methionine R oxide | cytosol | - | WP_013623711.1 | -
METSR_R1: L methionine R oxide reductase  trdrd | Reduced thioredoxin + L methionine R oxide → H2O + L-Methionine + Oxidized thioredoxin | cytosol | - | WP_013623711.1 | -
TRPAS1: Tryptophanase  L cysteine | L-Cysteine + H2O → H+ + Hydrogen sulfide + Ammonium + Pyruvate | cytosol | 4.4.1.1, 4.4.1.28, 4.4.1.8 | WP_013625876.1 | -
UNK5: 2 keto 4 methylthiobutyrate transamination | L-Aspartate + 2-keto-4-methylthiobutyrate → L-Methionine + Oxaloacetate | cytosol | - | WP_013625357.1 | -